Citric Acid Cycle in Corynebacterium massiliense DSM 45435
Subsystem of EMBL GEMs Corynebacterium massiliense DSM 45435, a genome-scale metabolic model of Corynebacterium massiliense DSM 45435. It holds 8 reactions and 8 genes.
The model file names no subsystems; reactions are grouped by the subsystem or pathway that their identifiers have in BiGG, VMH, KEGG or MetaCyc, so a group may be only a fragment of its pathway.

1. Oxoglutarate dehydrogenase (dihydrolipoamide S-succinyltransferase) (AKGDb), EC 2.3.1.61
   CoA + S Succinyldihydrolipoamide => Succinyl-CoA + Dihydrolipoamide  (cytosol)
   Genes: WP_022862354.1

2. Fumarase (FUM), EC 4.2.1.2
   Fumarate + H2O <=> L-Malate  (cytosol)
   Genes: WP_022862767.1

3. Malate dehydrogenase (ubiquinone 8 as acceptor) (MDH2)
   L-Malate + Ubiquinone-8 => Oxaloacetate + Ubiquinol-8  (cytosol)
   Genes: WP_022862216.1

4. Citrate synthase (CS), EC 2.3.3.3
   Acetyl-CoA + H2O + Oxaloacetate => Citrate + CoA + H+  (cytosol)
   Genes: WP_022862639.1 or WP_022862893.1

5. Aconitase (ACONT), EC 4.2.1.3
   Citrate <=> Isocitrate  (cytosol)
   Genes: WP_033399374.1

6. Isocitrate dehydrogenase (NADP) (ICDHyr), EC 1.1.1.42
   Isocitrate + NADP+ <=> 2-Oxoglutarate + CO2 + NADPH  (cytosol)
   Genes: WP_022862660.1

7. 2 oxoglutarate decarboxylase (OXGDC), EC 4.1.1.71
   2-Oxoglutarate + H+ => CO2 + Succinic semialdehyde  (cytosol)
   Genes: WP_022862523.1

8. Malate dehydrogenase (menaquinone 8 as acceptor) (MDH3)
   L-Malate + Menaquinone 8 => Menaquinol 8 + Oxaloacetate  (cytosol)
   Genes: WP_022862216.1